Organism: Sulfitobacter indolifex DSM 14862, genome GCF_022788655.1 (Alphaproteobacteria); 17 of 23 orthologous groups of one pathway present.

- AroG2, 3-deoxy-D-arabino-heptulosonate 7-phosphate (DAHP) synthase (COG3200; EC 2.5.1.54): DSM14862_RS07555 (WP_007119657.1, 456 aa)
  D-erythrose 4-phosphate + phosphoenolpyruvate + H2O = 7-phospho-2-dehydro-3-deoxy-D-arabino-heptonate + phosphate
- AroB, 3-dehydroquinate synthetase (COG0337; EC 4.2.3.4): DSM14862_RS06555 (WP_007120410.1, 371 aa)
  7-phospho-2-dehydro-3-deoxy-D-arabino-heptonate = 3-dehydroquinate + phosphate
- AroQ, 3-dehydroquinate dehydratase (COG0757; EC 4.2.1.10): DSM14862_RS07495 (WP_007119645.1, 145 aa)
  3-dehydroquinate = 3-dehydroshikimate + H2O
- AroE, Shikimate 5-dehydrogenase (COG0169; EC 1.1.1.25): DSM14862_RS00395 (WP_007118411.1, 277 aa)
  shikimate + NADP(+) = 3-dehydroshikimate + NADPH + H(+)
- AroK, Shikimate kinase (COG0703; EC 2.7.1.71): DSM14862_RS06550 (WP_040701477.1, 198 aa)
  shikimate + ATP = 3-phosphoshikimate + ADP + H(+)
- AroA, 5-enolpyruvylshikimate-3-phosphate synthase (COG0128; EC 2.5.1.19): DSM14862_RS11470 (WP_040701792.1, 450 aa)
  3-phosphoshikimate + phosphoenolpyruvate = 5-O-(1-carboxyvinyl)-3-phosphoshikimate + phosphate
- AroC, Chorismate synthase (COG0082; EC 4.2.3.5): DSM14862_RS00960 (WP_007118527.1, 369 aa)
  5-O-(1-carboxyvinyl)-3-phosphoshikimate = chorismate + phosphate
- PheA, Chorismate mutase (COG1605; EC 5.4.99.5): DSM14862_RS14660 (WP_007118055.1, 102 aa)
  chorismate = prephenate
- PheA2, Prephenate dehydratase (COG0077; EC 4.2.1.51): DSM14862_RS14835 (WP_007118090.1, 285 aa)
  prephenate + H(+) = 3-phenylpyruvate + CO2 + H2O
- TyrA, Prephenate dehydrogenase (COG0287; EC 1.3.1.12): DSM14862_RS03240 (WP_007118981.1, 306 aa)
  prephenate + NAD(+) = 3-(4-hydroxyphenyl)pyruvate + CO2 + NADH
- TrpE, Anthranilate/para-aminobenzoate synthases component I (COG0147): DSM14862_RS08550 (WP_007119852.1, 503 aa), DSM14862_RS15090 (WP_007118142.1, 378 aa)
- PabA, Anthranilate/para-aminobenzoate synthase component II (glutamine amidotransferase) (COG0512): DSM14862_RS08565 (WP_007119855.1, 193 aa)
- TrpD, Anthranilate phosphoribosyltransferase glycosyltransferase domain (COG0547; EC 2.4.2.18): DSM14862_RS08570 (WP_007119856.1, 338 aa)
  N-(5-phospho-beta-D-ribosyl)anthranilate + diphosphate = 5-phospho-alpha-D-ribose 1-diphosphate + anthranilate
- TrpF, Phosphoribosylanthranilate isomerase (COG0135; EC 5.3.1.24): DSM14862_RS11440 (WP_007120791.1, 215 aa)
  N-(5-phospho-beta-D-ribosyl)anthranilate = 1-(2-carboxyphenylamino)-1-deoxy-D-ribulose 5-phosphate
- TrpC, Indole-3-glycerol phosphate synthase (COG0134; EC 4.1.1.48): DSM14862_RS08580 (WP_007119858.1, 270 aa)
  1-(2-carboxyphenylamino)-1-deoxy-D-ribulose 5-phosphate + H(+) = (1S,2R)-1-C-(indol-3-yl)glycerol 3-phosphate + CO2 + H2O
- TrpA, Tryptophan synthase alpha chain (COG0159; EC 4.2.1.20): DSM14862_RS12025 (WP_007117520.1, 263 aa)
  (1S,2R)-1-C-(indol-3-yl)glycerol 3-phosphate + L-serine = D-glyceraldehyde 3-phosphate + L-tryptophan + H2O
- TrpB, Tryptophan synthase beta chain (COG0133; EC 4.2.1.20): DSM14862_RS12080 (WP_007117531.1, 410 aa)
  (1S,2R)-1-C-(indol-3-yl)glycerol 3-phosphate + L-serine = D-glyceraldehyde 3-phosphate + L-tryptophan + H2O
Not found in this genome: AroGA (COG2876), AroG1 (COG0722), AroD (COG0710), AroK2 (COG1685), AroH (COG4401), TrpB2 (COG1350)

Pathway or system: Aromatic amino acid biosynthesis.
